Pyrimidine degradation in Caenibius tardaugens NBRC 16725

Genome GCF_003860345.1 (Alphaproteobacteria); 6 of 7 orthologous groups present.

- SsuD, Pyrimidine monooxygenase RutA (COG2141; EC 1.14.99.46): EGO55_RS02460 (WP_021689406.1, 290 aa), EGO55_RS02800 (WP_021689474.1, 392 aa), EGO55_RS03365 (WP_021691122.1, 341 aa), EGO55_RS03465 (WP_021691143.1, 341 aa), EGO55_RS03525 (WP_021691155.1, 295 aa), EGO55_RS03565 (WP_021691163.1, 291 aa), EGO55_RS04330 (WP_210766641.1, 394 aa), EGO55_RS04790 (WP_210766645.1, 394 aa), EGO55_RS04885 (WP_021691357.1, 315 aa), EGO55_RS05110 (WP_021691312.1, 340 aa), EGO55_RS05730 (WP_052023727.1, 383 aa), EGO55_RS05925 (WP_052023726.1, 378 aa), EGO55_RS06245 (WP_040716418.1, 289 aa), EGO55_RS06450 (WP_021690882.1, 289 aa), EGO55_RS09420 (WP_021689669.1, 327 aa), EGO55_RS13860 (WP_021688789.1, 386 aa), EGO55_RS16345 (WP_021688299.1, 299 aa), EGO55_RS16625 (WP_021688244.1, 339 aa), EGO55_RS19860 (WP_052023809.1, 300 aa)
  (1) uracil + FMNH2 + NADH + O2 = (Z)-3-ureidoacrylate + FMN + NAD(+) + H2O + H(+). (2) thymine + FMNH2 + NADH + O2 = (Z)-2-methylureidoacrylate + FMN + NAD(+) + H2O + H(+)
- PncA, Ureidoacrylate amidohydrolase (COG1335; EC 3.5.1.110): EGO55_RS02145 (WP_040715032.1, 206 aa), EGO55_RS04665 (WP_021691839.1, 262 aa), EGO55_RS05410 (WP_021691254.1, 219 aa), EGO55_RS16260 (WP_021688316.1, 207 aa)
  (1) (Z)-3-ureidoacrylate + H2O + H(+) = (Z)-3-aminoacrylate + NH4(+) + CO2. (2) (Z)-2-methylureidoacrylate + H2O + H(+) = (Z)-2-methylaminoacrylate + NH4(+) + CO2
- RidA, Enamine deaminase RidA (COG0251; EC 3.5.99.10): EGO55_RS03305 (WP_021691110.1, 136 aa), EGO55_RS11380 (WP_021690020.1, 153 aa), EGO55_RS11495 (WP_021690043.1, 132 aa), EGO55_RS15590 (WP_021688451.1, 140 aa)
  (1) 2-iminobutanoate + H2O = 2-oxobutanoate + NH4(+). (2) 2-iminopropanoate + H2O = pyruvate + NH4(+)
- NfnB, Malonic semialdehyde reductase (COG0778; EC 1.1.1.298): EGO55_RS00415 (WP_021689003.1, 223 aa), EGO55_RS06305 (WP_021690910.1, 197 aa), EGO55_RS10155 (WP_021689522.1, 224 aa), EGO55_RS18855 (WP_021690573.1, 215 aa)
  3-hydroxypropanoate + NADP(+) = 3-oxopropanoate + NADPH + H(+)
- YdfG, 3-hydroxy acid dehydrogenase (COG4221; 1.1.1.298;EC 1.1.1.381): EGO55_RS03035 (WP_021691056.1, 288 aa), EGO55_RS19120 (WP_021690522.1, 333 aa)
  3-hydroxypropanoate + NADP(+) = 3-oxopropanoate + NADPH + H(+); L-allo-threonine + NADP(+) = aminoacetone + CO2 + NADPH
- RutF, NADH-flavin reductase (COG1853; EC 1.5.1.42): EGO55_RS18005 (WP_021690742.1, 167 aa)
  FMNH2 + NAD(+) = FMN + NADH + 2 H(+)
Not found in this genome: UraA (COG2233)
